AGORA2 Catabacter hongkongensis HKU16: Aminosugar metabolism
Organism: Catabacter hongkongensis HKU16
8 reactions and 11 genes.

- N-acetyl-D-glucosamine 6-phosphate(2-) + H2O => Acetate + D-Glucosamine 6-phosphate in the cytosol. N-Acetylglucosamine-6-Phosphate Deacetylase (EC 3.5.1.25), encoded by CHK_RS14380 or CHK_RS03825.
- D-Glucosamine 6-phosphate + H2O => D-Fructose 6-phosphate + Ammonium in the cytosol. Glucosamine-6-Phosphate Deaminase (EC 3.5.99.6), encoded by CHK_RS10820 or CHK_RS14375 or CHK_RS12115.
- D-Fructose 6-phosphate + L-glutamine => D-Glucosamine 6-phosphate + L-glutamate in the cytosol. Glutamine-Fructose-6-Phosphate Transaminase (EC 2.6.1.16), encoded by CHK_RS14430.
- N-Acetyl-D-glucosamine 1-phosphate + H+ + UTP => Diphosphate + UDP-N-acetyl-alpha-D-glucosamine(2-) in the cytosol. UDP-N-Acetylglucosamine Diphosphorylase (EC 2.7.7.23), encoded by (CHK_RS03695 or CHK_RS11855) and (CHK_RS11855 or CHK_RS03695).
- UDP-N-acetyl-alpha-D-glucosamine(2-) <=> UDP-N-acetyl-D-mannosamine in the cytosol. UDP-N-acetylglucosamine 2-epimerase (EC 5.1.3.14), no gene assigned.
- UDP-N-acetyl-D-mannosamine + Undecaprenyl diphospho N-acetyl-glucosamine <=> N-Acetyl-beta-D-mannosaminyl-1,4-N-acetyl-D- glucosaminyldiphosphoundecaprenol + H+ + UDP in the cytosol. beta-1,4-N-acetylmannosaminyltransferase (EC 2.4.1.187), no gene assigned.
- UDP-N-acetyl-alpha-D-glucosamine(2-) <=> UDP-N-acetyl-D-galactosamine(2-) in the cytosol. UDP-N-Acetylglucosamine 4-Epimerase (EC 5.1.3.7), encoded by CHK_RS11835 or CHK_RS02700.
- Phosphoenolpyruvate + UDP-N-acetyl-alpha-D-glucosamine(2-) <=> phosphate + UDP-N-acetyl-3-O-(1-carboxyvinyl)-D-glucosamine in the cytosol. UDP-N-acetylglucosamine 1-carboxyvinyltransferase (EC 2.5.1.7), encoded by CHK_RS01575.

Genes: CHK_RS14380, CHK_RS03825, CHK_RS10820, CHK_RS14375, CHK_RS12115, CHK_RS14430, CHK_RS11835, CHK_RS02700, CHK_RS01575, CHK_RS03695, CHK_RS11855